Regulon: Scf02024.g25576 targets
Species: Utricularia gibba
Database: PlantRegMap
Method: promoter scan with the factor's binding motif, no further support

Genes with the motif in their promoter (109):
Scf01230.g24240, Scf00067.g6645, Scf00066.g6571, Scf00241.g13577, Scf00686.g20790, Scf00975.g23058, Scf00013.g2036, Scf00008.g1406, Scf01343.g24575, Scf00049.g5416, Scf00526.g19023, Scf00720.g21126, Scf00241.g13578, Scf00013.g1989, Scf00153.g10768, Scf00105.g8737, Scf00152.g10724, Scf00248.g13730, Scf00027.g3456, Scf00392.g16854, ctg13624.g26942, ctg10765.g26670, Scf00066.g6535, Scf00143.g10380, Scf00007.g1285,
Scf00011.g1805, Scf00005.g940, Scf00016.g2387, Scf00198.g12276, Scf00011.g1803, Scf00260.g14037, Scf00008.g1381, Scf00239.g13534, Scf00018.g2627, ctg40374.g28091, Scf00027.g3483, Scf00040.g4639, Scf00720.g21125, Scf00323.g15472, Scf00431.g17557, Scf00149.g10617, Scf00656.g20532, Scf00982.g23108, Scf00632.g20270, Scf01094.g23690, Scf00080.g7339, Scf00234.g13412, Scf00073.g6939, Scf00054.g5791, Scf00001.g124,
Scf00015.g2271, Scf00295.g14887, Scf00071.g6845, Scf00156.g10851, Scf00113.g9110, Scf00023.g3087, Scf01405.g24731, Scf00130.g9902, Scf00292.g14804, Scf00279.g14502, Scf00004.g851, Scf00034.g4128, Scf00305.g15107, Scf00025.g3281, Scf00169.g11362, Scf00375.g16511, Scf00127.g9764, Scf00099.g8400, Scf00061.g6236, Scf00127.g9765, Scf00288.g14723, Scf00020.g2797, Scf00227.g13166, Scf00110.g8945, Scf00101.g8530,
Scf00345.g15921, Scf00148.g10552, ctg35009.g27938, Scf00048.g5307, Scf00061.g6241, Scf00304.g15103, Scf00169.g11363, Scf00180.g11702, Scf00067.g6644, Scf00124.g9653, Scf01829.g25405, Scf00018.g2628, Scf02420.g25842, ctg14420.g27008, Scf00111.g9028, Scf00087.g7732, Scf00865.g22349, ctg17770.g27221, Scf00776.g21654, Scf00233.g13357, Scf00770.g21599, Scf00128.g9815, Scf00012.g1839, Scf00023.g3090, Scf00012.g1888,
Scf01120.g23809, Scf00828.g22071, Scf00097.g8334, Scf00011.g1802, Scf01188.g24090, Scf00721.g21137, Scf00084.g7625, Scf00393.g16859, ctg21610.g27443
